Phosphatidylethanolamine biosynthesis in Thioploca ingrica

Class: Phospholipid metabolism. Proteins placed by automatic annotation (unreviewed entries).

Sub-pathway: phosphatidylethanolamine from CDP-diacylglycerol
Step 2 of 2: phosphatidylserine decarboxylase (EC 4.1.1.65). Genes: psd (THII_0939, A0A090BUJ9)
  a 1,2-diacyl-sn-glycero-3-phospho-L-serine + H(+) = a 1,2-diacyl-sn-glycero-3-phosphoethanolamine + CO2 [RHEA:20828]
